IAA biosynthesis VI (via indole-3-acetamide)

Organism: Juglans regia
Source: Plant Reactome R-JRE-1119388; GO: obsolete indoleacetic acid biosynthetic process via tryptophan (GO:0009848)

Inferred computationally, by protein orthology, from the curated rice pathway; names of forms and residue numbers follow that pathway's proteins.

Parent pathway: Hormone signaling, transport, and metabolism

Steps:

Step 1. indole acetamide hydrolase/amidase
Inputs: indole-3-acetamide + H2O
Outputs: IAA + NH3
Location: cytosol
Enzyme or catalyst: Homologues of amidase family protein (LOC_OS04G02754.1), amidase activity (EC 3.5.1.4)
Where:
  IAA = indole-3-acetic acid
  Homologues of amidase family protein (LOC_OS04G02754.1) = any of Jr11_02380, Jr11_02390

Participating genes (2): Jr11_02380, Jr11_02390